A KEGG organism pathway
Organism: Antarcticirhabdus aurantiaca (Prokaryotes > Bacteria > Alphaproteobacteria > Antarcticirhabdus)
Genes are placed on KEGG's reference pathway by orthology. The organism may not use every step.

[Reaction sequence 1]
Step 1: Uracil <=> 5,6-Dihydrouracil. 5,6-Dihydrouracil + NAD+ <=> Uracil + NADH + H+ (R00977, EC 1.3.1.1). Catalysed by dihydropyrimidine dehydrogenase (NAD+) subunit PreT: OXU80_08795; dihydropyrimidine dehydrogenase (NAD+) subunit PreA: preA (OXU80_08800).
Step 2: 5,6-Dihydrouracil <=> 3-Ureidopropionate. 5,6-Dihydrouracil + H2O <=> 3-Ureidopropionate (R02269, EC 3.5.2.2). Catalysed by dihydropyrimidinase: hydA (OXU80_08825), hydA (OXU80_26485).
Step 3: 3-Ureidopropionate <=> beta-Alanine. 3-Ureidopropionate + H2O <=> beta-Alanine + CO2 + Ammonia (R00905, EC 3.5.1.6). Catalysed by beta-ureidopropionase / N-carbamoyl-L-amino-acid hydrolase: OXU80_08820.
Step 4: New starting compound: Thymine => (R)-5,6-Dihydrothymine. (R)-5,6-Dihydrothymine + NAD+ <=> Thymine + NADH + H+ (R11026, EC 1.3.1.1). Catalysed by dihydropyrimidine dehydrogenase (NAD+) subunit PreT: OXU80_08795; dihydropyrimidine dehydrogenase (NAD+) subunit PreA: preA.
Step 5: (R)-5,6-Dihydrothymine => (R)-3-Ureidoisobutyrate. (R)-5,6-Dihydrothymine + H2O <=> (R)-3-Ureidoisobutyrate (R03055, EC 3.5.2.2). Catalysed by dihydropyrimidinase: hydA.
Step 6: (R)-3-Ureidoisobutyrate => (R)-3-Amino-2-methylpropanoate. (R)-3-Ureidoisobutyrate + H2O <=> (R)-3-Amino-2-methylpropanoate + CO2 + Ammonia (R04666, EC 3.5.1.6). Catalysed by beta-ureidopropionase / N-carbamoyl-L-amino-acid hydrolase: OXU80_08820.

[Further reactions]
- Propenoyl-CoA <=> 3-Hydroxypropionyl-CoA. 3-Hydroxypropionyl-CoA <=> Propenoyl-CoA + H2O (R03045, EC 4.2.1.17). Catalysed by enoyl-CoA hydratase: OXU80_15585; 3-hydroxyacyl-CoA dehydrogenase / enoyl-CoA hydratase / 3-hydroxybutyryl-CoA epimerase: OXU80_06215, OXU80_18285.
- 3-Oxopropanoate => Acetyl-CoA. 3-Oxopropanoate + CoA + NAD+ <=> Acetyl-CoA + CO2 + NADH + H+ (R00705, EC 1.2.1.18, 1.2.1.27). Catalysed by malonate-semialdehyde dehydrogenase (acetylating) / methylmalonate-semialdehyde dehydrogenase: OXU80_02555.
- 3-Oxopropanoate => Acetyl-CoA. 3-Oxopropanoate + CoA + NADP+ <=> Acetyl-CoA + CO2 + NADPH + H+ (R00706, EC 1.2.1.18). Catalysed by malonate-semialdehyde dehydrogenase (acetylating) / methylmalonate-semialdehyde dehydrogenase: OXU80_02555.
- 3-Oxopropanoate <=> beta-Alanine. L-Alanine + 3-Oxopropanoate <=> Pyruvate + beta-Alanine (R00907, EC 2.6.1.18). Catalysed by beta-alanine--pyruvate transaminase: OXU80_08815.
- beta-Alanine => Pantothenate. ATP + (R)-Pantoate + beta-Alanine <=> AMP + Diphosphate + Pantothenate (R02473, EC 6.3.2.1). Catalysed by pantoate--beta-alanine ligase: panC (OXU80_20645).
- 4-Aminobutyraldehyde => 4-Aminobutanoate. 4-Aminobutyraldehyde + NAD+ + H2O <=> 4-Aminobutanoate + NADH + H+ (R02549, EC 1.2.1.19). Catalysed by aminobutyraldehyde dehydrogenase: OXU80_25695.
- 1,3-Diaminopropane => 3-Aminopropanal. 1,3-Diaminopropane + Oxygen + H2O <=> 3-Aminopropanal + Ammonia + Hydrogen peroxide (R03139, EC 1.4.3.21). Catalysed by primary-amine oxidase: OXU80_26635.

Name of this pathway: beta-Alanine metabolism - Antarcticirhabdus aurantiaca
KEGG pathway jav00410
Class: Metabolism > Metabolism of other amino acids

[Modules complete in this genome]
- Pyrimidine degradation, uracil => beta-alanine, thymine => 3-aminoisobutanoate (M00046)
